Organism: Streptomyces pristinaespiralis ATCC 25486. Proteins placed by automatic annotation (unreviewed entries).

Member: phosphoenolpyruvate carboxykinase (GTP) (EC 4.1.1.32). Genes: pckG (SSDG_00178, B5H4V2)
  oxaloacetate + GTP = phosphoenolpyruvate + GDP + CO2 [RHEA:10388]
Member: fructose-bisphosphatase (EC 3.1.3.11). Genes: SSDG_06309 (D6X6Y4)
  beta-D-fructose 1,6-bisphosphate + H2O = beta-D-fructose 6-phosphate + phosphate [RHEA:11064]
Member: glucose-6-phosphate isomerase (EC 5.3.1.9). Genes: pgi (SSDG_03840, B5HF53)
  alpha-D-glucose 6-phosphate = beta-D-fructose 6-phosphate [RHEA:11816]
Member: triose-phosphate isomerase (EC 5.3.1.1). Genes: tpiA (SSDG_03843, B5HF56)
  D-glyceraldehyde 3-phosphate = dihydroxyacetone phosphate [RHEA:18585]

Pathway: gluconeogenesis (carbohydrate biosynthesis) in Streptomyces pristinaespiralis ATCC 25486.
